Tyrosine, Tryptophan, and Phenylalanine Metabolism in Xanthomonas fragariae
Subsystem of EMBL GEMs Xanthomonas fragariae, a genome-scale metabolic model of Xanthomonas fragariae. It holds 19 reactions and 20 genes.
The model file names no subsystems; reactions are grouped by the subsystem or pathway that their identifiers have in BiGG, VMH, KEGG or MetaCyc, so a group may be only a fragment of its pathway.

- D-Erythrose 4-phosphate + H2O + Phosphoenolpyruvate => 2-Dehydro-3-deoxy-D-arabino-heptonate 7-phosphate + Phosphate in the cytosol. 3-deoxy-D-arabino-heptulosonate 7-phosphate synthetase (EC 2.5.1.54), encoded by PD885_RS02030 [WP_002804263_1].
- 2-Dehydro-3-deoxy-D-arabino-heptonate 7-phosphate => 3-Dehydroquinate + Phosphate in the cytosol. 3-dehydroquinate synthase (EC 4.2.3.4), encoded by WP_002807954.1.
- 3-Dehydroquinate => 3-Dehydroshikimate + H2O in the cytosol. 3-dehydroquinate dehydratase, irreversible (EC 4.2.1.10), encoded by aroQ [WP_002804970_1].
- 3-Dehydroshikimate + H+ + Nicotinamide adenine dinucleotide phosphate - reduced <=> Nicotinamide adenine dinucleotide phosphate + Shikimate in the cytosol. Shikimate dehydrogenase (EC 1.1.1.282), encoded by aroE [WP_002808466_1].
- ATP + Shikimate => ADP + H+ + Shikimate 5-phosphate in the cytosol. Shikimate kinase (EC 2.7.1.71), encoded by PD885_RS04865 [WP_002807956_1].
- Phosphoenolpyruvate + Shikimate 5-phosphate <=> 5-O-(1-Carboxyvinyl)-3-phosphoshikimate + Phosphate in the cytosol. 3-phosphoshikimate 1-carboxyvinyltransferase (EC 2.5.1.19), encoded by WP_002804596.1.
- 5-O-(1-Carboxyvinyl)-3-phosphoshikimate => Chorismate + Phosphate in the cytosol. Chorismate synthase (EC 4.2.3.5), encoded by aroC [WP_002804524_1].
- Chorismate + L-Glutamine => Anthranilate + L-Glutamate + H+ + Pyruvate in the cytosol. Anthranilate synthase (EC 4.1.3.27), encoded by (PD885_RS01535 [WP_002802968_1] and trpE [WP_002808272_1]) or (PD885_RS01535 [WP_002802968_1] and PD885_RS05560 [WP_002814318_1]).
- Anthranilate + 5-Phospho-alpha-D-ribose 1-diphosphate => Diphosphate + N-(5-Phospho-D-ribosyl)anthranilate in the cytosol. Anthranilate phosphoribosyltransferase (EC 2.4.2.18), encoded by trpD [WP_040762674_1].
- N-(5-Phospho-D-ribosyl)anthranilate => 1-(2-Carboxyphenylamino)-1-deoxy-D-ribulose 5-phosphate in the cytosol. Phosphoribosylanthranilate isomerase (irreversible) (EC 5.3.1.24), encoded by PD885_RS07655 [WP_002810299_1].
- 1-(2-Carboxyphenylamino)-1-deoxy-D-ribulose 5-phosphate + H+ => C'-(3-Indolyl)-glycerol 3-phosphate + CO2 + H2O in the cytosol. Indole-3-glycerol-phosphate synthase (EC 4.1.1.48), encoded by trpC [WP_002808251_1].
- C'-(3-Indolyl)-glycerol 3-phosphate + L-Serine => Glyceraldehyde 3-phosphate + H2O + L-Tryptophan in the cytosol. Tryptophan synthase (indoleglycerol phosphate) (EC 4.2.1.20), encoded by trpA [WP_002810267_1] and trpB [WP_002810282_1].
- C'-(3-Indolyl)-glycerol 3-phosphate => Glyceraldehyde 3-phosphate + Indole in the cytosol. Tryptophan synthase (indoleglycerol phosphate) (EC 4.2.1.20), encoded by trpA [WP_002810267_1].
- Indole + L-Serine => H2O + L-Tryptophan in the cytosol. Tryptophan synthase (indole) (EC 4.2.1.20), encoded by trpB [WP_002810282_1].
- 2-Oxoglutarate + L-Phenylalanine <=> L-Glutamate + Phenylpyruvate in the cytosol. Phenylalanine transaminase (EC 2.6.1.9), encoded by PD885_RS09405 [WP_002808058_1] or PD885_RS17890 [WP_002809784_1].
- 2-Oxoglutarate + L-Tyrosine <=> 3-(4-Hydroxyphenyl)pyruvate + L-Glutamate in the cytosol. Tyrosine transaminase (EC 2.6.1.1, 2.6.1.5, 2.6.1.57), encoded by PD885_RS09405 [WP_002808058_1] or PD885_RS17890 [WP_002809784_1].
- Chorismate => Prephenate in the cytosol. Chorismate mutase (EC 5.4.99.5), encoded by PD885_RS08495 [WP_002804366_1] or pheA [WP_002804594_1] or PD885_RS03670 [WP_002814083_1].
- Nicotinamide adenine dinucleotide + Prephenate => 3-(4-Hydroxyphenyl)pyruvate + CO2 + Nicotinamide adenine dinucleotide - reduced in the cytosol. Prephenate dehydrogenase (EC 1.3.1.12), encoded by PD885_RS08495 [WP_002804366_1] or WP_002804596.1.
- H+ + Prephenate => CO2 + H2O + Phenylpyruvate in the cytosol. Prephenate dehydratase (EC 4.2.1.91), encoded by pheA [WP_002804594_1].